Metabolic network rhea_MOUSE of Mus musculus (Mouse): one group of reactions.

- molybdopterin molybdotransferase: Mo-molybdopterin + AMP + H(+) <=> adenylyl-molybdopterin + molybdate [generic compartment 1]. Genes: Gphn

Group: Transferases: transferring molybdenum- or tungsten-containing groups (EC 2.10)
